Pathway: Chlorocyclohexane and chlorobenzene degradation - Leptospira cinconiae
KEGG pathway lcin00361
Organism: Leptospira cinconiae (Prokaryotes > Bacteria > Spirochaetota > Leptospira)
The steps and any description are KEGG's general ones. This genome's genes are matched to them by orthology.
Only part of this genome's gene assignments is listed here.
Class: Metabolism > Xenobiotics biodegradation and metabolism

Reactions
* 2,5-Dichloro-carboxymethylenebut-2-en-4-olide => 2,5-Dichloro-4-oxohex-2-enedioate. 2,5-Dichloro-carboxymethylenebut-2-en-4-olide + H2O <=> 2,5-Dichloro-4-oxohex-2-enedioate (R06835, EC 3.1.1.45). Catalysed by carboxymethylenebutenolidase: AB3N61_02860.
* Chloroacetic acid => Glycolate. Chloroacetic acid + H2O <=> Glycolate + Hydrochloric acid (R05287, EC 3.8.1.2). Catalysed by 2-haloacid dehalogenase: AB3N61_00355.
* cis-2-Chloro-4-carboxymethylenebut-2-en-1,4-olide => 2-Chloromaleylacetate. cis-2-Chloro-4-carboxymethylenebut-2-en-1,4-olide + H2O <=> 2-Chloromaleylacetate (R05511, EC 3.1.1.45). Catalysed by carboxymethylenebutenolidase: AB3N61_02860.
* trans-4-Carboxymethylenebut-2-en-4-olide => 2-Maleylacetate. trans-4-Carboxymethylenebut-2-en-4-olide + H2O <=> 2-Maleylacetate (R06838, EC 3.1.1.45). Catalysed by carboxymethylenebutenolidase: AB3N61_02860.
* cis-4-Carboxymethylenebut-2-en-4-olide => 2-Maleylacetate. cis-4-Carboxymethylenebut-2-en-4-olide + H2O <=> 2-Maleylacetate (R03893, EC 3.1.1.45). Catalysed by carboxymethylenebutenolidase: AB3N61_02860.
* Protoanemonin => cis-Acetylacrylate. Protoanemonin + H2O <=> cis-Acetylacrylate (R05510, EC 3.1.1.45). Catalysed by carboxymethylenebutenolidase: AB3N61_02860.
* 2,3,5-Trichlorodienelactone => 2,3,5-Trichloromaleylacetate. 2,3,5-Trichlorodienelactone + H2O <=> 2,3,5-Trichloromaleylacetate (R09136, EC 3.1.1.45). Catalysed by carboxymethylenebutenolidase: AB3N61_02860.
